Isopentenyl diphosphate biosynthesis via DXP pathway in Aureococcus anophagefferens

Class: Isoprenoid biosynthesis. Proteins placed by automatic annotation (unreviewed entries).

Sub-pathway: isopentenyl diphosphate from 1-deoxy-D-xylulose 5-phosphate
Step 1 of 6: 1-deoxy-D-xylulose-5-phosphate reductoisomerase (EC 1.1.1.267). Genes: AURANDRAFT_2913 (F0YBB1)
  2-C-methyl-D-erythritol 4-phosphate + NADP(+) = 1-deoxy-D-xylulose 5-phosphate + NADPH + H(+) [RHEA:13717]
Step 4 of 6: 2-C-methyl-D-erythritol 2,4-cyclodiphosphate synthase (EC 4.6.1.12). Genes: AURANDRAFT_21780 (F0Y171)
  4-CDP-2-C-methyl-D-erythritol 2-phosphate = 2-C-methyl-D-erythritol 2,4-cyclic diphosphate + CMP [RHEA:23864]

Not placed at a step:
Other members. Genes: AURANDRAFT_23670 (F0Y453)
